Unassigned in Lachnospiraceae nov ERR1022436
Subsystem of AGORA2 Lachnospiraceae nov ERR1022436, a genome-scale metabolic model of Lachnospiraceae nov ERR1022436, version 2.01. It holds 4 reactions and 5 genes.
Reactions are grouped by the subsystem they have in other AGORA2 strains.

1. Oxaloacetate Decarboxylase (OAADC), EC 1.1.1.38, 1.1.1.40, 4.1.1.-, 4.1.1.3
   H+ + Oxaloacetate -> CO2 + Pyruvate  (cytoplasm)
   Genes: ERR1022436.contigs.RAST.CDS.3034 or ERR1022436.contigs.RAST.CDS.3036 or ERR1022436.contigs.RAST.CDS.3035

2. ATP:(R)-Glycerate 3-Phosphotransferase Ec:2.7.1.31 (r0339)
   ATP + D-glycerate -> 3-Phospho-D-glycerate + ADP + H+  (cytoplasm)
   Genes: ERR1022436.contigs.RAST.CDS.469

3. Isocitrate:NADP+ Oxidoreductase (Decarboxylating) Ec:1.1.1.42 (r0422)
   Isocitrate + NADP+ <-> oxalatosuccinate(3-) + H+ + NADPH  (cytoplasm)
   Genes: ERR1022436.contigs.RAST.CDS.3540

4. Oxalosuccinate:NADP+ Oxidoreductase (Decarboxylating) Ec:1.1.1.42 (r0082)
   oxalatosuccinate(3-) + H+ -> 2-Oxoglutarate + CO2  (cytoplasm)
   Genes: ERR1022436.contigs.RAST.CDS.3540

Genes: ERR1022436.contigs.RAST.CDS.3034, ERR1022436.contigs.RAST.CDS.3036, ERR1022436.contigs.RAST.CDS.3035, ERR1022436.contigs.RAST.CDS.3540, ERR1022436.contigs.RAST.CDS.469